Organism: Lactuca sativa
Source: MapMan bin assignment (PLAZA 5.0)

Genes assigned to this bin (2):
- Lsat_1_v5_gn_2_108120
- Lsat_1_v5_gn_9_4641

MapMan bin: Lipid metabolism > glycerolipid biosynthesis > phosphatidate > mitochondrial lysophosphatidate biosynthesis > glycerol-3-phosphate acyltransferase (GPAT1-3)
Identifier: 5.2.1.3.1
Parent bin: Lipid metabolism > glycerolipid biosynthesis > phosphatidate > mitochondrial lysophosphatidate biosynthesis
